VCPIP1: predicted functional interactions
Reactome functional interaction network. Organism: Homo sapiens.

VCPIP1 has a predicted functional interaction (classifier score) with NPLOC4 (0.91), NSFL1C (0.92), UBXN2B (0.90), VCP (0.91).